A KEGG organism pathway
Organism: Bacillus mycoides WSBC 10204 (Prokaryotes > Bacteria > Bacilli > Bacillus)
Genes are placed on KEGG's reference pathway by orthology. The organism may not use every step.

Reaction sequence 1:
Step 1: D-Fructose 6-phosphate => D-Glucosamine 6-phosphate. L-Glutamine + D-Fructose 6-phosphate <=> L-Glutamate + D-Glucosamine 6-phosphate (R00768, EC 2.6.1.16). Catalysed by glutamine---fructose-6-phosphate transaminase (isomerizing): glmS (bwei_5570).
Step 2: D-Glucosamine 6-phosphate <=> alpha-D-Glucosamine 1-phosphate. alpha-D-Glucosamine 1-phosphate <=> D-Glucosamine 6-phosphate (R02060, EC 5.4.2.10). Catalysed by phosphoglucosamine mutase: glmM2 (bwei_5571).
Step 3: alpha-D-Glucosamine 1-phosphate => N-Acetyl-alpha-D-glucosamine 1-phosphate. Acetyl-CoA + alpha-D-Glucosamine 1-phosphate <=> CoA + N-Acetyl-alpha-D-glucosamine 1-phosphate (R05332, EC 2.3.1.157). Catalysed by bifunctional UDP-N-acetylglucosamine pyrophosphorylase / glucosamine-1-phosphate N-acetyltransferase: glmU (bwei_5676).
Step 4: N-Acetyl-alpha-D-glucosamine 1-phosphate => UDP-N-acetyl-alpha-D-glucosamine. UTP + N-Acetyl-alpha-D-glucosamine 1-phosphate <=> Diphosphate + UDP-N-acetyl-alpha-D-glucosamine (R00416, EC 2.7.7.23). Catalysed by bifunctional UDP-N-acetylglucosamine pyrophosphorylase / glucosamine-1-phosphate N-acetyltransferase: glmU.
Step 5: UDP-N-acetyl-alpha-D-glucosamine => UDP-N-acetyl-3-(1-carboxyvinyl)-D-glucosamine. Phosphoenolpyruvate + UDP-N-acetyl-alpha-D-glucosamine <=> UDP-N-acetyl-3-(1-carboxyvinyl)-D-glucosamine + Orthophosphate (R00660, EC 2.5.1.7). Catalysed by UDP-N-acetylglucosamine 1-carboxyvinyltransferase: murA (bwei_4444), bwei_4494.
Step 6: UDP-N-acetyl-3-(1-carboxyvinyl)-D-glucosamine => UDP-N-acetylmuramate. UDP-N-acetylmuramate + NAD+ <=> UDP-N-acetyl-3-(1-carboxyvinyl)-D-glucosamine + NADH + H+ (R03191, EC 1.3.1.98). Catalysed by UDP-N-acetylmuramate dehydrogenase: murB (bwei_1045), bwei_4691. Alternatively: UDP-N-acetylmuramate + NADP+ <=> UDP-N-acetyl-3-(1-carboxyvinyl)-D-glucosamine + NADPH + H+ (R03192, EC 1.3.1.98). Catalysed by UDP-N-acetylmuramate dehydrogenase: murB, bwei_4691.

Reaction sequence 2:
Step 1: alpha-D-Glucose => alpha-D-Glucose 6-phosphate. ATP + alpha-D-Glucose <=> ADP + alpha-D-Glucose 6-phosphate (R01786, EC 2.7.1.2). Catalysed by glucokinase: glcK (bwei_0673).
Step 2: alpha-D-Glucose 6-phosphate <=> D-Glucose 1-phosphate. D-Glucose 1-phosphate <=> alpha-D-Glucose 6-phosphate (R00959, EC 5.4.2.2). Catalysed by phosphoglucomutase: pgcA (bwei_4848), pgcA2 (bwei_5419).
Step 3: D-Glucose 1-phosphate <=> UDP-glucose. UTP + D-Glucose 1-phosphate <=> Diphosphate + UDP-glucose (R00289, EC 2.7.7.9). Catalysed by UTP--glucose-1-phosphate uridylyltransferase: galU3 (bwei_4512), galU1 (bwei_4849), galU2 (bwei_5437).

Reaction sequence 3:
Step 1: D-Fructose 6-phosphate <=> D-Mannose 6-phosphate. D-Mannose 6-phosphate <=> D-Fructose 6-phosphate (R00772, EC 5.3.1.8). Catalysed by mannose-6-phosphate isomerase: manA (bwei_5424).
Step 2: D-Mannose 6-phosphate <=> D-Mannose 1-phosphate (R01818, EC 5.4.2.8). Catalysed by mannose-1-phosphate guanylyltransferase / phosphomannomutase: glmM1 (bwei_0669).
Step 3: D-Mannose 1-phosphate <=> GDP-mannose. GTP + D-Mannose 1-phosphate <=> Diphosphate + GDP-mannose (R00885, EC 2.7.7.13). Catalysed by mannose-1-phosphate guanylyltransferase: manC (bwei_5425); mannose-1-phosphate guanylyltransferase / phosphomannomutase: glmM1.

Further reactions:
- 1,6-Anhydro-N-acetyl-beta-muramate => N-Acetylmuramic acid 6-phosphate. ATP + 1,6-Anhydro-N-acetyl-beta-muramate + H2O <=> ADP + N-Acetylmuramic acid 6-phosphate (R12755, EC 2.7.1.170). Catalysed by anhydro-N-acetylmuramic acid kinase: anmK (bwei_2567).
- UDP-glucose => UDP-glucuronate. UDP-glucose + H2O + 2 NAD+ <=> UDP-glucuronate + 2 NADH + 2 H+ (R00286, EC 1.1.1.22). Catalysed by UDPglucose 6-dehydrogenase: ywqF (bwei_4514), bwei_4592, bwei_5426.
- UDP-glucose <=> UDP-alpha-D-galactose (R00291, EC 5.1.3.2). Catalysed by UDP-glucose 4-epimerase: galE1 (bwei_4325), galE4 (bwei_5847).
- D-Glucosamine 6-phosphate => D-Fructose 6-phosphate. D-Glucosamine 6-phosphate + H2O <=> D-Fructose 6-phosphate + Ammonia (R00765, EC 3.5.99.6). Catalysed by glucosamine-6-phosphate deaminase: nagB (bwei_0897).
- UDP-N-acetyl-alpha-D-glucosamine <=> UDP-N-acetyl-D-mannosamine (R00420, EC 5.1.3.14). Catalysed by UDP-N-acetylglucosamine 2-epimerase (non-hydrolysing): mnaA (bwei_4593).
- Chitin => N-Acetyl-D-glucosamine. Chitin + H2O <=> N-Acetyl-D-glucosamine + Chitin (R01206, EC 3.2.1.14). Catalysed by chitinase: chiC (bwei_1241), chiA1 (bwei_5210).
- N-Acetyl-D-glucosamine 6-phosphate => D-Glucosamine 6-phosphate. N-Acetyl-D-glucosamine 6-phosphate + H2O <=> D-Glucosamine 6-phosphate + Acetate (R02059, EC 3.5.1.25). Catalysed by N-acetylglucosamine-6-phosphate deacetylase: nagA (bwei_0896).
- N-Acetyl-D-glucosamine => N-Acetyl-D-glucosamine 6-phosphate. Protein N(pi)-phospho-L-histidine + N-Acetyl-D-glucosamine <=> Protein histidine + N-Acetyl-D-glucosamine 6-phosphate (R05199, EC 2.7.1.193). Catalysed by sugar PTS system EIIA component: crr (bwei_4459); N-acetylglucosamine PTS system EIICBA or EIICB component: nagE (bwei_5262).
- Chitin => Chitobiose. Chitin + H2O <=> Chitobiose + Chitin (R02334, EC 3.2.1.14). Catalysed by chitinase: chiC, chiA1.
- N-Acetylmuramic acid 6-phosphate <=> N-Acetyl-D-glucosamine 6-phosphate. (R)-Lactate + N-Acetyl-D-glucosamine 6-phosphate <=> N-Acetylmuramic acid 6-phosphate + H2O (R08555, EC 4.2.1.126). Catalysed by N-acetylmuramic acid 6-phosphate etherase: murQ (bwei_4179).
- N-Acetylmuramate => N-Acetylmuramic acid 6-phosphate. N-Acetylmuramate + Protein N(pi)-phospho-L-histidine <=> N-Acetylmuramic acid 6-phosphate + Protein histidine (R08559, EC 2.7.1.192). Catalysed by sugar PTS system EIIA component: crr.
- alpha-D-Glucose 6-phosphate <=> beta-D-Fructose 6-phosphate (R02740, EC 5.3.1.9). Catalysed by glucose-6-phosphate isomerase: pgi (bwei_4870).
- alpha-D-Glucose 6-phosphate <=> D-Fructose 6-phosphate (R13199, EC 5.3.1.9). Catalysed by glucose-6-phosphate isomerase: pgi.
- D-Glucose 1-phosphate <=> ADP-glucose. ATP + D-Glucose 1-phosphate <=> Diphosphate + ADP-glucose (R00948, EC 2.7.7.27). Catalysed by glucose-1-phosphate adenylyltransferase: glgC (bwei_0013), glgD (bwei_0014).
- D-Glucose 1-phosphate <=> CDP-glucose. CTP + D-Glucose 1-phosphate <=> Diphosphate + CDP-glucose (R00956, EC 2.7.7.33). Catalysed by glucose-1-phosphate cytidylyltransferase: rfbF (bwei_1562).
- D-Glucose 1-phosphate => dTDP-glucose. dTTP + D-Glucose 1-phosphate <=> Diphosphate + dTDP-glucose (R02328, EC 2.7.7.24). Catalysed by glucose-1-phosphate thymidylyltransferase: rfbA (bwei_3787).
- D-Glucose => alpha-D-Glucose 6-phosphate. Protein N(pi)-phospho-L-histidine + D-Glucose <=> Protein histidine + alpha-D-Glucose 6-phosphate (R02738, EC 2.7.1.199). Catalysed by sugar PTS system EIIA component: crr; glucose PTS system EIICBA or EIICB component: ptsG (bwei_0901).

Compounds on the reference map, across all species:
UDP-glucose; D-Glucose; UDP-N-acetyl-alpha-D-glucosamine; UDP-alpha-D-galactose; D-Fructose 6-phosphate; D-Fructose; GDP-mannose; D-Glucose 1-phosphate; N-Acetyl-D-glucosamine; D-Mannose; UDP-glucuronate; D-Xylose; UDP-D-xylose; D-Glucuronate; UDP-N-acetyl-D-galactosamine; D-Arabinose; L-Arabinose; alpha-D-Glucose; D-Mannose 6-phosphate; GDP-L-fucose; D-Glucosamine; D-Galacturonate; D-Glucosamine 6-phosphate; N-Acetyl-D-glucosamine 6-phosphate; GDP-glucose; alpha-D-Galactose 1-phosphate; Chitin; ADP-glucose; CDP-glucose; UDP-D-galacturonate; D-Mannose 1-phosphate; N-Acetyl-D-mannosamine; alpha-D-Glucose 6-phosphate; Pectin; Chitosan; dTDP-glucose; UDP-L-arabinose; GDP-D-mannuronate; alpha-D-Galactose; L-Fucose; UDP-N-acetylmuramate; N-Acetyl-D-galactosamine; UDP-N-acetyl-D-mannosamine; UDP-apiose; Chitobiose; D-Galactosamine; GDP-L-galactose; 1,4-beta-D-Xylan; Arabinan; N-Acetylmuramate; L-Fucose 1-phosphate; UDP-alpha-D-galactofuranose; alpha-D-Xylose 1-phosphate; beta-L-Arabinose 1-phosphate; 1-Phospho-alpha-D-galacturonate; N-Acetyl-D-mannosamine 6-phosphate; N-Acetyl-alpha-D-glucosamine 1-phosphate; UDP-N-acetyl-3-(1-carboxyvinyl)-D-glucosamine; D-Glucuronate 1-phosphate; D-Glucosaminide; alpha-D-Glucosamine 1-phosphate; N-Acetyl-D-galactosamine 6-phosphate; D-Galactosamine 6-phosphate; UDP-6-sulfoquinovose; GDP-L-gulose; alpha-D-Arabinopyranose 1-phosphate; N-Acetylmuramic acid 6-phosphate; GDP-D-arabinopyranose; N-Acetyl-alpha-D-galactosamine 1-phosphate; UDP-L-arabinofuranose; 1,6-Anhydro-N-acetyl-beta-muramate; N-Acetylmuramic acid alpha-1-phosphate; alpha-D-Galactosamine 1-phosphate

This pathway is Amino sugar and nucleotide sugar metabolism - Bacillus mycoides WSBC 10204.
KEGG pathway bww00520
Class: Metabolism > Glycan biosynthesis and metabolism

Modules complete in this genome:
- UDP-Glc biosynthesis, Glc => UDP-Glc (M00549)
- UDP-GlcNAc biosynthesis, prokaryotes, Fru-6P => UDP-GlcNAc (M00909)
- UDP-MurNAc biosynthesis, Fru-6P => UDP-MurNAc (M00995)
- GDP-Man biosynthesis, Fru-6P => GDP-Man (M01000)

Related pathways:
- Glycolysis / Gluconeogenesis; Pentose and glucuronate interconversions; Fructose and mannose metabolism; Galactose metabolism; Ascorbate and aldarate metabolism; Starch and sucrose metabolism; Streptomycin biosynthesis; Polyketide sugar unit biosynthesis; Acarbose and validamycin biosynthesis; Biosynthesis of various nucleotide sugars; Peptidoglycan biosynthesis
